A6JRR8
Organism: Rattus norvegicus (translated from human by orthology)
Identifier: A6JRR8

Regulation collected from pathway and interaction resources:
- Foxp3 regulates transcription of A6JRR8 [HTRIdb; PMID 20554955]